Phospholipid metabolism in Onychorhynchus coronatus

Class: Lipid metabolism. Proteins placed by automatic annotation (unreviewed entries).

Member: phosphatidate phosphatase (EC 3.1.3.4); diacylglycerol diphosphate phosphatase (EC 3.6.1.75); 2-lysophosphatidate phosphatase (EC 3.1.3.106). Genes: Plpp1 (ONYCOR_R02592, A0A7K5ZXG7)
  a 1,2-diacyl-sn-glycero-3-phosphate + H2O = a 1,2-diacyl-sn-glycerol + phosphate [RHEA:27429]
  sphing-4-enine 1-phosphate + H2O = sphing-4-enine + phosphate [RHEA:27518]
  an N-acylsphing-4-enine 1-phosphate + H2O = an N-acylsphing-4-enine + phosphate [RHEA:33743]
  (9Z)-octadecenoyl-sn-glycero-3-phosphate + H2O = (9Z-octadecenoyl)-glycerol + phosphate [RHEA:50884]
  N-(octanoyl)-sphing-4-enine-1-phosphate + H2O = N-octanoylsphing-4-enine + phosphate [RHEA:62040]
  N-(9Z-octadecenoyl)-ethanolamine phosphate + H2O = N-(9Z-octadecenoyl) ethanolamine + phosphate [RHEA:62160]
  1,2-dihexadecanoyl-sn-glycero-3-phosphate + H2O = 1,2-dihexadecanoyl-sn-glycerol + phosphate [RHEA:43236]
  1,2-di-(9Z-octadecenoyl)-sn-glycero-3-phosphate + H2O = 1,2-di-(9Z-octadecenoyl)-sn-glycerol + phosphate [RHEA:43244]
  a monoacyl-sn-glycero-3-phosphate + H2O = a monoacylglycerol + phosphate [RHEA:46736]
  a 1,2-diacyl-sn-glycerol 3-diphosphate + H2O = a 1,2-diacyl-sn-glycero-3-phosphate + phosphate + H(+) [RHEA:27449]
  1-(9Z-octadecenoyl)-sn-glycero-3-phosphate + H2O = 1-(9Z-octadecenoyl)-sn-glycerol + phosphate [RHEA:39835]
  1-hexadecanoyl-2-(9Z-octadecenoyl)-sn-glycero-3-phosphate + H2O = 1-hexadecanoyl-2-(9Z-octadecenoyl)-sn-glycerol + phosphate [RHEA:41255]
  a 1-acyl-sn-glycero-3-phosphate + H2O = a 1-acyl-sn-glycerol + phosphate [RHEA:33155]
Other members. Genes: Lpcat1 (ONYCOR_R14258, A0A7K5ZNL7), Plpp5 (ONYCOR_R04826, A0A7K5ZZK1), Plpp4 (ONYCOR_R06857, A0A7K6A2T8)
